MapMan bin: Cytoskeleton organisation > actin and tubulin folding > CCT chaperonin folding complex > subunit beta (CCT2)
Species: Chlamydomonas reinhardtii
Database: MapMan bin assignment (PLAZA 5.0)
Identifier: 20.3.1.2
Parent bin: Cytoskeleton organisation > actin and tubulin folding > CCT chaperonin folding complex

Genes assigned to this bin (1):
- CHLRE_09g416750v5 (uncharacterized protein)
